Pathway: Cyanoamino acid metabolism - Ogataea parapolymorpha
KEGG pathway opa00460
Organism: Ogataea parapolymorpha (Eukaryotes > Fungi > Ascomycetes > Pichiomycetes)
The steps and any description are KEGG's general ones. This genome's genes are matched to them by orthology.
Class: Metabolism > Metabolism of other amino acids

Reactions
Formamide => Ammonia. Formamide + H2O <=> Formate + Ammonia (R00524, EC 3.5.1.49). Catalysed by formamidase: HPODL_01010.
3-Cyano-L-alanine => gamma-Glutamyl-beta-cyanoalanine. 3-Cyano-L-alanine + L-Glutamate <=> gamma-Glutamyl-beta-cyanoalanine + H2O (R03970, EC 2.3.2.2). Catalysed by gamma-glutamyltranspeptidase / glutathione hydrolase: HPODL_01762, HPODL_00452.
3-Aminopropiononitrile => gamma-Glutamyl-beta-aminopropiononitrile. 3-Aminopropiononitrile + L-Glutamate <=> gamma-Glutamyl-beta-aminopropiononitrile + H2O (R03971, EC 2.3.2.2). Catalysed by gamma-glutamyltranspeptidase / glutathione hydrolase: HPODL_01762, HPODL_00452.
Dhurrin => (S)-4-Hydroxymandelonitrile. Dhurrin + H2O <=> (S)-4-Hydroxymandelonitrile + beta-D-Glucose (R10035, EC 3.2.1.21). Catalysed by beta-glucosidase: HPODL_01992, HPODL_03777, HPODL_04537, HPODL_05055.
Glycine <=> L-Serine. 5,10-Methylenetetrahydrofolate + Glycine + H2O <=> Tetrahydrofolate + L-Serine (R00945, EC 2.1.2.1). Catalysed by glycine hydroxymethyltransferase: HPODL_04290, HPODL_00834.
Prunasin => Mandelonitrile. Prunasin + H2O <=> Mandelonitrile + D-Glucose (R02558, EC 3.2.1.21). Catalysed by beta-glucosidase: HPODL_01992, HPODL_03777, HPODL_04537, HPODL_05055.
Amygdalin => Prunasin. Prunasin + D-Glucose <=> Amygdalin + H2O (R02985, EC 3.2.1.21). Catalysed by beta-glucosidase: HPODL_01992, HPODL_03777, HPODL_04537, HPODL_05055.
Lotaustralin => (2R)-2-Hydroxy-2-methylbutanenitrile. Lotaustralin + H2O <=> (2R)-2-Hydroxy-2-methylbutanenitrile + beta-D-Glucose (R10039, EC 3.2.1.21). Catalysed by beta-glucosidase: HPODL_01992, HPODL_03777, HPODL_04537, HPODL_05055.
Linamarin => Acetone cyanohydrin. Linamarin + H2O <=> Acetone cyanohydrin + beta-D-Glucose (R10040, EC 3.2.1.21). Catalysed by beta-glucosidase: HPODL_01992, HPODL_03777, HPODL_04537, HPODL_05055.
